A KEGG organism pathway
Organism: Hymenobacter cellulosivorans (Prokaryotes > Bacteria > Bacteroidota > Hymenobacter)
Derived from the reference map by orthology, which does not show that the pathway is active here.
Only part of this genome's gene assignments is listed here.

[Reaction sequence 1 (genes listed for only part of it)]
Step 1: GTP => 2,5-Diamino-6-(5-phospho-D-ribosylamino)pyrimidin-4(3H)-one. GTP + 4 H2O <=> Formate + 2,5-Diamino-6-(5-phospho-D-ribosylamino)pyrimidin-4(3H)-one + 2 Orthophosphate (R00425, EC 3.5.4.25). Catalysed by 3,4-dihydroxy 2-butanone 4-phosphate synthase / GTP cyclohydrolase II: MUN80_17055.
Step 2: 2,5-Diamino-6-(5-phospho-D-ribosylamino)pyrimidin-4(3H)-one => 5-Amino-6-(5'-phosphoribosylamino)uracil. 2,5-Diamino-6-(5-phospho-D-ribosylamino)pyrimidin-4(3H)-one + H2O <=> 5-Amino-6-(5'-phosphoribosylamino)uracil + Ammonia (R03459, EC 3.5.4.26). Catalysed by diaminohydroxyphosphoribosylaminopyrimidine deaminase / 5-amino-6-(5-phosphoribosylamino)uracil reductase: ribD (MUN80_05695).
Step 3: 5-Amino-6-(5'-phosphoribosylamino)uracil => 5-Amino-6-(5'-phospho-D-ribitylamino)uracil. 5-Amino-6-(5'-phospho-D-ribitylamino)uracil + NADP+ <=> 5-Amino-6-(5'-phosphoribosylamino)uracil + NADPH + H+ (R03458, EC 1.1.1.193). Catalysed by diaminohydroxyphosphoribosylaminopyrimidine deaminase / 5-amino-6-(5-phosphoribosylamino)uracil reductase: ribD.
Step 4: 5-Amino-6-(5'-phospho-D-ribitylamino)uracil => 5-Amino-6-(1-D-ribitylamino)uracil. Reaction R07280.
Step 5: New starting compound: D-Ribulose 5-phosphate => L-3,4-Dihydroxybutan-2-one 4-phosphate. D-Ribulose 5-phosphate <=> L-3,4-Dihydroxybutan-2-one 4-phosphate + Formate (R07281, EC 4.1.99.12). Catalysed by 3,4-dihydroxy 2-butanone 4-phosphate synthase / GTP cyclohydrolase II: MUN80_17055.
Step 6: 5-Amino-6-(1-D-ribitylamino)uracil + L-3,4-Dihydroxybutan-2-one 4-phosphate => 6,7-Dimethyl-8-(D-ribityl)lumazine. 5-Amino-6-(1-D-ribitylamino)uracil + L-3,4-Dihydroxybutan-2-one 4-phosphate <=> 6,7-Dimethyl-8-(D-ribityl)lumazine + 2 H2O + Orthophosphate (R04457, EC 2.5.1.78). Catalysed by 6,7-dimethyl-8-ribityllumazine synthase: ribH (MUN80_05215).
Step 7: 6,7-Dimethyl-8-(D-ribityl)lumazine => Riboflavin. 2 6,7-Dimethyl-8-(D-ribityl)lumazine <=> Riboflavin + 5-Amino-6-(1-D-ribitylamino)uracil (R00066, EC 2.5.1.9). Catalysed by riboflavin synthase: MUN80_18785.
Step 8: Riboflavin => FMN. ATP + Riboflavin <=> ADP + FMN (R00549, EC 2.7.1.26). Catalysed by riboflavin kinase / FMN adenylyltransferase: MUN80_23790.
Step 9: FMN => FAD. ATP + FMN <=> Diphosphate + FAD (R00161, EC 2.7.7.2). Catalysed by riboflavin kinase / FMN adenylyltransferase: MUN80_23790.

The pathway described above: Riboflavin metabolism - Hymenobacter cellulosivorans
KEGG pathway hcf00740
Class: Metabolism > Metabolism of cofactors and vitamins
